L-arginine biosynthesis in Klebsormidium nitens

Class: Amino-acid biosynthesis. Proteins placed by automatic annotation (unreviewed entries).

Sub-pathway: N(2)-acetyl-L-ornithine from L-glutamate
Step 1 of 4: amino-acid N-acetyltransferase (EC 2.3.1.1). Genes: KFL_002370140 (A0A1Y1I3H1)
  L-glutamate + acetyl-CoA = N-acetyl-L-glutamate + CoA + H(+) [RHEA:24292]
Step 1 of 4: amino-acid N-acetyltransferase (EC 2.3.1.1); glutamate N-acetyltransferase (EC 2.3.1.35). Genes: KFL_007720030 (A0A1Y1IQ51)
  L-glutamate + acetyl-CoA = N-acetyl-L-glutamate + CoA + H(+) [RHEA:24292]
  N(2)-acetyl-L-ornithine + L-glutamate = N-acetyl-L-glutamate + L-ornithine [RHEA:15349]
Step 3 of 4: N-acetyl-gamma-glutamyl-phosphate reductase (EC 1.2.1.38). Genes: KFL_001460250 (A0A1Y1HXL4)
  N-acetyl-L-glutamate 5-semialdehyde + phosphate + NADP(+) = N-acetyl-L-glutamyl 5-phosphate + NADPH + H(+) [RHEA:21588]

Not placed at a step:
Member: alanine--glyoxylate transaminase (EC 2.6.1.44). Genes: KFL_006400040 (A0A1Y1IQN4)
  glyoxylate + L-alanine = glycine + pyruvate [RHEA:24248]
Other members. Genes: KFL_001010060 (A0A1Y1HU18)
